Pathway: Isoquinoline alkaloid biosynthesis - Cynara cardunculus var. scolymus (artichoke)
KEGG pathway ccav00950
Organism: Cynara cardunculus var. scolymus (artichoke) (Eukaryotes > Plants > Eudicots > Daisy family)
Projected from a reference pathway through KEGG orthologs, so not all of it need apply to this organism.
Class: Metabolism > Biosynthesis of other secondary metabolites

Isoquinoline alkaloids are tyrosine-derived plant alkaloids with an isoquinoline skeleton. Among them benzylisoquinoline alkaloids form an important group with potent pharmacological activity, including analgesic compounds of morphine and codeine, and anti-infective agents of berberine, palmatine, and magnoflorine. Biosynthesis of isoquinoline alkaloids proceeds via decarboxylation of tyrosine or DOPA to yield dopamine, which together with 4-hydroxyphenylacetaldehyde, an aldehyde derived from tyrosine, is converted to reticuline, an important precursor of various benzylisoquinoline alkaloids.

Reactions:
- Dopamine => 3,4-Dihydroxyphenylacetaldehyde. Dopamine + H2O + Oxygen <=> 3,4-Dihydroxyphenylacetaldehyde + Ammonia + Hydrogen peroxide (R04300, EC 1.4.3.21). Catalysed by primary-amine oxidase: LOC112501463 (112501463), LOC112529286 (112529286), LOC112529418 (112529418), LOC112510390 (112510390), LOC112514385 (112514385).
- L-Tyrosine => 3,4-Dihydroxy-L-phenylalanine. Oxygen + 2 L-Tyrosine <=> 2 3,4-Dihydroxy-L-phenylalanine (R00031, EC 1.10.3.1). Catalysed by polyphenol oxidase: 112501015, 112501059, 112505082, 112505083, 112504910, 112506337, 112506868, 112507532, 112500460, 112523496.
- 3,4-Dihydroxy-L-phenylalanine => Dopamine. 3,4-Dihydroxy-L-phenylalanine <=> Dopamine + CO2 (R02080, EC 4.1.1.28). Catalysed by aromatic-L-amino-acid/L-tryptophan decarboxylase: 112520219, 112520220, 112512074, 112525584.
- L-Tyrosine => 3-(4-Hydroxyphenyl)pyruvate. L-Tyrosine + 2-Oxoglutarate <=> 3-(4-Hydroxyphenyl)pyruvate + L-Glutamate (R00734, EC 2.6.1.1, 2.6.1.5). Catalysed by aspartate aminotransferase, chloroplastic: 112521137; tyrosine aminotransferase: 112500435, 112500443, 112527364, 112524102, 112524103, 112525004, 112524531, 112524713, 112525719, 112516515; aspartate aminotransferase, cytoplasmic: 112502946, 112516562; aspartate aminotransferase, mitochondrial: 112522799; bifunctional aspartate aminotransferase and glutamate/aspartate-prephenate aminotransferase: 112515145.
- L-Tyrosine => Tyramine. L-Tyrosine <=> Tyramine + CO2 (R00736, EC 4.1.1.28). Catalysed by aromatic-L-amino-acid/L-tryptophan decarboxylase: 112520219, 112520220, 112512074, 112525584.
